One subsystem of Gut microbiome atlas model msp_1114, a genome-scale metabolic model of Allisonella histaminiformans (metagenomic species pangenome msp_1114): 11 reactions.
The model file names no subsystems; reactions are grouped by the subsystem or pathway that their identifiers have in BiGG, VMH, KEGG or MetaCyc, so a group may be only a fragment of its pathway.

1. 5'-deoxy-5-fluorocytidine aminohydrolase, EC 3.5.4.5
   NH3 + Doxifluridine → H2O + H+ + 5'-Deoxy-5-fluorocytidine  (cytosol)

2. alpha-fluoro-beta-ureidopropionic acid amidohydrolase, EC 3.5.1.6
   H2O + 2 H+ + 2-Fluoro-3-ureidopropionic acid → CO2 + NH3 + alpha-Fluoro-beta-alanine  (cytosol)

3. 5-fluorouridine:phosphate alpha-D-ribosyltransferase, EC 2.4.2.3
   Ribose 1-phosphate + 5-FU ⇌ Phosphate + H+ + 5-Fluorouridine  (cytosol)

4. ATP:5-fluorouridine 5'-phosphotransferase, EC 2.7.1.48
   ATP + 5-Fluorouridine ⇌ ADP + 5-Fluorouridine monophosphate  (cytosol)

5. 5-fluorouridine monophosphate:diphosphate, EC 2.4.2.10
   PRPP + 5-FU → PPi + 5-Fluorouridine monophosphate  (cytosol)

6. 6-thioinosine 5'-monophosphate:diphosphate, EC 2.4.2.8
   PRPP + Mercaptopurine ⇌ PPi + 6-Thioinosine 5'-monophosphate  (cytosol)

7. 6-thioinosine 5'-monophosphate:NAD+ oxidoreductase, EC 1.1.1.205
   H2O + NAD + 6-Thioinosine 5'-monophosphate ⇌ NADH + H+ + 6-Thioxanthine 5'-monophosphate  (cytosol)

8. 6-methylthiopurine 5'-monophosphate ribonucleotide:diphosphate, EC 2.4.2.8
   PRPP + 6-Methylmercaptopurine → PPi + 6-Methylthioinosine-5'-monophosphate  (cytosol)

9. 6-thioguanosine monophosphate:diphosphate, EC 2.4.2.8
   PRPP + Thioguanine ⇌ PPi + 6-Thioguanosine monophosphate  (cytosol)

10. 6-thioxanthine 5'-monophosphate:L-glutamine amido-ligase, EC 6.3.5.2
   PPi + AMP + L-Glutamate + H+ + 6-Thioguanosine monophosphate → H2O + ATP + L-Glutamine + 6-Thioxanthine 5'-monophosphate  (cytosol)

11. SN38 glucuronide glucuronosohydrolase, EC 3.2.1.31
   H2O + SN-38G → Glucuronate + SN-38  (cytosol)

Subsystem: Drug metabolism - other enzymes